Organism: Cryobacterium fucosi. Proteins placed by automatic annotation (unreviewed entries).

Sub-pathway: 7,8-dihydroneopterin triphosphate from GTP
Step 1 of 1: GTP cyclohydrolase I (EC 3.5.4.16). Genes: folE (E3T48_15310, A0A4R9AXZ8)
  GTP + H2O = 7,8-dihydroneopterin 3'-triphosphate + formate + H(+) [RHEA:17473]

Pathway: 7,8-dihydroneopterin triphosphate biosynthesis (cofactor biosynthesis) in Cryobacterium fucosi.
